Organism: Bacillus manliponensis. Proteins placed by automatic annotation (unreviewed entries).

Sub-pathway: heme A from heme O
Step 1 of 1: heme a synthase (EC 1.17.99.9). Genes: ctaA (BAMA_09095, A0A073K3B3)
  Fe(II)-heme o + 2 A + H2O = Fe(II)-heme a + 2 AH2 [RHEA:63388]

Pathway: heme A biosynthesis (porphyrin-containing compound metabolism) in Bacillus manliponensis.
